Organism: Manihot esculenta
Source: PlantRegMap (part 1 of 2)
Method: promoter motif matches that lie in conserved elements or pass the FunTFBS conservation filter

Targets with a functional binding site (FunTFBS) (421):
Manes.05G135200, Manes.11G067100, Manes.12G138800, Manes.05G205000, Manes.02G173200, Manes.06G067800, Manes.04G159100, Manes.16G047600, Manes.09G185300, Manes.03G167300, Manes.12G007900, Manes.09G146300, Manes.17G107900, Manes.06G105600, Manes.04G044000, Manes.10G081400, Manes.08G094600, Manes.14G019900, Manes.06G149700, Manes.15G003300, Manes.05G081300, Manes.06G053300, Manes.09G060700, Manes.05G027500, Manes.13G016000,
Manes.09G113600, Manes.11G020600, Manes.18G095000, Manes.08G082200, Manes.13G045200, Manes.S085000, Manes.06G028200, Manes.01G009400, Manes.11G015000, Manes.06G125200, Manes.13G005300, Manes.11G141700, Manes.15G028600, Manes.04G014300, Manes.08G009100, Manes.13G125800, Manes.18G077100, Manes.10G128400, Manes.07G081800, Manes.09G031100, Manes.14G108800, Manes.11G102300, Manes.16G039900, Manes.07G043800, Manes.07G012700,
Manes.07G093500, Manes.03G087400, Manes.18G105500, Manes.11G159500, Manes.06G029800, Manes.12G118500, Manes.15G110500, Manes.10G024900, Manes.14G013700, Manes.17G078300, Manes.05G105400, Manes.09G140200, Manes.15G011100, Manes.14G092900, Manes.13G029300, Manes.10G122100, Manes.09G159800, Manes.12G015700, Manes.03G161000, Manes.08G121200, Manes.01G242600, Manes.18G103800, Manes.06G164900, Manes.18G082200, Manes.05G024500,
Manes.04G132800, Manes.10G108100, Manes.04G097200, Manes.10G120700, Manes.13G054100, Manes.14G146200, Manes.01G081100, Manes.06G102000, Manes.10G105400, Manes.12G042900, Manes.09G067200, Manes.10G149800, Manes.08G032700, Manes.17G093400, Manes.05G109000, Manes.10G006100, Manes.03G206400, Manes.01G098900, Manes.05G038400, Manes.07G058900, Manes.04G131700, Manes.05G006200, Manes.17G022800, Manes.01G052400, Manes.17G085800,
Manes.13G041800, Manes.03G164200, Manes.13G060300, Manes.04G148000, Manes.14G021700, Manes.01G231800, Manes.13G124500, Manes.06G165000, Manes.18G045600, Manes.14G145600, Manes.13G102100, Manes.13G139400, Manes.01G053300, Manes.18G016100, Manes.18G074400, Manes.01G040400, Manes.15G188000, Manes.08G125800, Manes.09G133100, Manes.11G141600, Manes.16G050200, Manes.16G068000, Manes.07G066200, Manes.01G200200, Manes.11G057300,
Manes.14G126600, Manes.08G126000, Manes.05G096100, Manes.04G005000, Manes.17G016100, Manes.16G079400, Manes.14G156300, Manes.04G098000, Manes.11G069900, Manes.06G176000, Manes.01G268500, Manes.03G144400, Manes.07G063200, Manes.S034400, Manes.15G094900, Manes.03G076700, Manes.18G077200, Manes.09G097400, Manes.12G148100, Manes.04G120100, Manes.01G244900, Manes.15G148100, Manes.13G125700, Manes.14G118500, Manes.10G063000,
Manes.16G042600, Manes.03G070900, Manes.10G094800, Manes.06G064300, Manes.S024700, Manes.06G120300, Manes.15G129400, Manes.15G023900, Manes.15G044800, Manes.06G151700, Manes.10G067300, Manes.10G073800, Manes.04G105300, Manes.18G103600, Manes.17G056100, Manes.05G016100, Manes.12G096300, Manes.15G044500, Manes.01G236400, Manes.11G149600, Manes.14G147300, Manes.15G069200, Manes.13G090100, Manes.13G033900, Manes.14G038100,
Manes.08G093000, Manes.13G055200, Manes.11G016700, Manes.18G035400, Manes.08G011400, Manes.15G165100, Manes.13G013600, Manes.01G071100, Manes.11G144000, Manes.05G044200, Manes.09G174600, Manes.09G134700, Manes.14G000700, Manes.18G142500, Manes.06G148600, Manes.16G113100, Manes.14G019600, Manes.08G064500, Manes.04G153300, Manes.12G084300, Manes.05G007400, Manes.01G066300, Manes.06G001800, Manes.12G022900, Manes.08G055400,
Manes.06G116500, Manes.07G132100, Manes.02G110900, Manes.06G101900, Manes.09G129400, Manes.02G062600, Manes.06G083600, Manes.08G123100, Manes.18G136600, Manes.01G063100, Manes.11G153100, Manes.S004100, Manes.05G134400, Manes.12G098100, Manes.15G189100, Manes.17G000100, Manes.02G132600, Manes.S064700, Manes.17G092200, Manes.10G022200, Manes.01G150400, Manes.15G184700, Manes.02G026700, Manes.08G005700, Manes.13G057000,
Manes.13G142300, Manes.05G057200, Manes.11G149100, Manes.14G102800, Manes.09G086300, Manes.17G026500, Manes.16G057100, Manes.14G018300, Manes.01G128400, Manes.02G186300, Manes.11G106400, Manes.13G000800, Manes.14G038200, Manes.08G119400, Manes.08G104400, Manes.02G053200, Manes.13G076200, Manes.08G124500, Manes.07G112200, Manes.09G156000, Manes.13G105100, Manes.05G195800, Manes.04G146400, Manes.17G078800, Manes.16G073100,
Manes.03G051100, Manes.10G148000, Manes.09G132300, Manes.15G044300, Manes.14G058100, Manes.13G001100, Manes.08G128800, Manes.05G038200, Manes.S065800, Manes.02G190100, Manes.15G163400, Manes.17G102900, Manes.17G041900, Manes.03G033400, Manes.03G186600, Manes.07G136100, Manes.18G012800, Manes.11G080400, Manes.06G141500, Manes.11G127500, Manes.13G056800, Manes.04G043300, Manes.06G020500, Manes.09G140600, Manes.06G099700,
Manes.11G145900, Manes.05G198500, Manes.08G092300, Manes.18G036200, Manes.09G172800, Manes.15G191100, Manes.02G197600, Manes.12G108100, Manes.05G180000, Manes.13G054500, Manes.08G158300, Manes.02G192300, Manes.06G118700, Manes.03G146500, Manes.17G000400, Manes.01G050200, Manes.11G107000, Manes.03G044400, Manes.17G091400, Manes.11G084000, Manes.18G144200, Manes.02G038400, Manes.18G096700, Manes.02G142800, Manes.18G015200,
Manes.14G014100, Manes.05G124500, Manes.S022100, Manes.14G026200, Manes.04G007600, Manes.02G164700, Manes.13G131100, Manes.03G023700, Manes.01G077200, Manes.01G268300, Manes.06G001300, Manes.12G130200, Manes.01G100300, Manes.02G203500, Manes.11G122000, Manes.16G006600, Manes.17G053200, Manes.04G092100, Manes.05G011300, Manes.02G049300, Manes.02G172600, Manes.03G061600, Manes.05G068300, Manes.02G183600, Manes.07G062300,
Manes.04G023800, Manes.14G016600, Manes.10G034900, Manes.02G143400, Manes.09G084100, Manes.02G038600, Manes.14G078600, Manes.02G093600, Manes.09G084900, Manes.15G024200, Manes.05G039900, Manes.13G127800, Manes.14G096100, Manes.02G005200, Manes.12G146000, Manes.15G138000, Manes.01G185700, Manes.07G117500, Manes.02G101700, Manes.13G069600, Manes.14G074900, Manes.07G030600, Manes.11G157700, Manes.15G148000, Manes.11G016600,
Manes.18G119400, Manes.10G016300, Manes.16G108800, Manes.15G043200, Manes.17G057800, Manes.S095200, Manes.14G071000, Manes.02G006200, Manes.17G059100, Manes.12G104600, Manes.16G003000, Manes.16G014000, Manes.13G015000, Manes.12G093800, Manes.02G101300, Manes.04G016100, Manes.14G161200, Manes.14G140800, Manes.16G025100, Manes.08G031500, Manes.06G094700, Manes.17G041000, Manes.01G229300, Manes.10G093000, Manes.13G136000,
Manes.10G115900, Manes.06G178700, Manes.11G042700, Manes.15G137400, Manes.06G091200, Manes.06G058600, Manes.16G106800, Manes.04G145700, Manes.10G012800, Manes.01G183300, Manes.12G098600, Manes.17G020000, Manes.06G090700, Manes.01G188000, Manes.05G074900, Manes.09G166600, Manes.03G101300, Manes.12G092400, Manes.07G076800, Manes.07G014000, Manes.17G065500, Manes.13G057900, Manes.10G011100, Manes.06G107100, Manes.01G096300,
Manes.02G130900, Manes.02G137000, Manes.08G023400, Manes.18G088800, Manes.01G248800, Manes.01G265300, Manes.16G073000, Manes.13G040000, Manes.12G017500, Manes.11G065700, Manes.07G135300, Manes.09G128900, Manes.02G157800, Manes.06G032700, Manes.09G156800, Manes.15G151100, Manes.06G117300, Manes.15G177200, Manes.04G047100, Manes.13G130600, Manes.07G013500

Targets with a motif in a conserved element (1647):
Manes.01G002500 Manes.01G003100 Manes.01G003300 Manes.01G004300 Manes.01G007100 Manes.01G011100 Manes.01G012400 Manes.01G013800 Manes.01G014500 Manes.01G015600 Manes.01G017500 Manes.01G020000 Manes.01G020500 Manes.01G020700 Manes.01G025500 Manes.01G026100 Manes.01G028800 Manes.01G030700 Manes.01G034800 Manes.01G035100 Manes.01G038600 Manes.01G041500 Manes.01G042400 Manes.01G043700 Manes.01G044000
Manes.01G044400 Manes.01G045200 Manes.01G045800 Manes.01G051000 Manes.01G060300 Manes.01G060800 Manes.01G061000 Manes.01G065200 Manes.01G065300 Manes.01G066400 Manes.01G066900 Manes.01G071700 Manes.01G072200 Manes.01G072400 Manes.01G076300 Manes.01G076400 Manes.01G077400 Manes.01G080100 Manes.01G080900 Manes.01G082000 Manes.01G082400 Manes.01G086300 Manes.01G086900 Manes.01G087500 Manes.01G089800
Manes.01G092100 Manes.01G099300 Manes.01G099700 Manes.01G100500 Manes.01G100700 Manes.01G103500 Manes.01G104100 Manes.01G104500 Manes.01G106600 Manes.01G107600 Manes.01G107800 Manes.01G108100 Manes.01G110000 Manes.01G112100 Manes.01G118400 Manes.01G119100 Manes.01G120000 Manes.01G121000 Manes.01G121400 Manes.01G122400 Manes.01G123600 Manes.01G123800 Manes.01G125700 Manes.01G127600 Manes.01G127700
Manes.01G127900 Manes.01G131000 Manes.01G131800 Manes.01G137600 Manes.01G142100 Manes.01G143400 Manes.01G143500 Manes.01G143800 Manes.01G144800 Manes.01G145800 Manes.01G156200 Manes.01G163500 Manes.01G166100 Manes.01G166700 Manes.01G167900 Manes.01G170700 Manes.01G176000 Manes.01G176500 Manes.01G177700 Manes.01G179500 Manes.01G184100 Manes.01G187900 Manes.01G189700 Manes.01G192500 Manes.01G198000
Manes.01G198500 Manes.01G200300 Manes.01G200800 Manes.01G201500 Manes.01G203800 Manes.01G204100 Manes.01G204900 Manes.01G211200 Manes.01G215600 Manes.01G217900 Manes.01G222100 Manes.01G223400 Manes.01G224900 Manes.01G226700 Manes.01G228700 Manes.01G229900 Manes.01G230800 Manes.01G231600 Manes.01G234200 Manes.01G235800 Manes.01G240400 Manes.01G242000 Manes.01G242200 Manes.01G243000 Manes.01G244300
Manes.01G244400 Manes.01G247400 Manes.01G249900 Manes.01G250600 Manes.01G251000 Manes.01G251400 Manes.01G252400 Manes.01G252800 Manes.01G254600 Manes.01G254700 Manes.01G255300 Manes.01G255600 Manes.01G258100 Manes.01G260800 Manes.01G261800 Manes.01G263600 Manes.01G265900 Manes.01G268800 Manes.01G269400 Manes.01G271600 Manes.01G273000 Manes.01G273700 Manes.01G273900 Manes.01G274000 Manes.02G001900
Manes.02G004300 Manes.02G004800 Manes.02G005300 Manes.02G008000 Manes.02G013300 Manes.02G014900 Manes.02G016700 Manes.02G018200 Manes.02G018700 Manes.02G024700 Manes.02G026600 Manes.02G027000 Manes.02G027800 Manes.02G029800 Manes.02G031300 Manes.02G034800 Manes.02G035400 Manes.02G035700 Manes.02G036100 Manes.02G036200 Manes.02G036700 Manes.02G039400 Manes.02G041400 Manes.02G046100 Manes.02G049600
Manes.02G051800 Manes.02G052200 Manes.02G052500 Manes.02G052600 Manes.02G052900 Manes.02G056100 Manes.02G070000 Manes.02G075000 Manes.02G075100 Manes.02G079300 Manes.02G081100 Manes.02G081200 Manes.02G081500 Manes.02G082500 Manes.02G086800 Manes.02G091000 Manes.02G091100 Manes.02G092700 Manes.02G094800 Manes.02G104000 Manes.02G104600 Manes.02G104800 Manes.02G109500 Manes.02G111000 Manes.02G114400
Manes.02G116500 Manes.02G121100 Manes.02G121600 Manes.02G124200 Manes.02G124400 Manes.02G128500 Manes.02G128700 Manes.02G130000 Manes.02G136800 Manes.02G139200 Manes.02G140000 Manes.02G141700 Manes.02G143500 Manes.02G143800 Manes.02G143900 Manes.02G144500 Manes.02G147400 Manes.02G149700 Manes.02G152500 Manes.02G153800 Manes.02G158800 Manes.02G159500 Manes.02G159600 Manes.02G159800 Manes.02G160500
Manes.02G160900 Manes.02G162000 Manes.02G162300 Manes.02G162600 Manes.02G163500 Manes.02G164800 Manes.02G165100 Manes.02G165300 Manes.02G166800 Manes.02G167300 Manes.02G171500 Manes.02G172300 Manes.02G172700 Manes.02G173700 Manes.02G176200 Manes.02G179100 Manes.02G179400 Manes.02G179900 Manes.02G182700 Manes.02G183500 Manes.02G184600 Manes.02G188400 Manes.02G193300 Manes.02G194100 Manes.02G194200
Manes.02G196100 Manes.02G198300 Manes.02G199100 Manes.02G201900 Manes.02G205000 Manes.02G214000 Manes.02G216200 Manes.02G216600 Manes.02G218500 Manes.02G219400 Manes.02G225400 Manes.03G004400 Manes.03G008300 Manes.03G008900 Manes.03G011400 Manes.03G014300 Manes.03G017700 Manes.03G019000 Manes.03G019400 Manes.03G019900 Manes.03G021400 Manes.03G023000 Manes.03G027300 Manes.03G030300 Manes.03G030600
Manes.03G035400 Manes.03G040200 Manes.03G043900 Manes.03G045000 Manes.03G046000 Manes.03G048000 Manes.03G048200 Manes.03G049100 Manes.03G055000 Manes.03G055700 Manes.03G056300 Manes.03G056900 Manes.03G059200 Manes.03G063500 Manes.03G066700 Manes.03G066900 Manes.03G067300 Manes.03G067800 Manes.03G070400 Manes.03G072000 Manes.03G072100 Manes.03G074800 Manes.03G076500 Manes.03G081800 Manes.03G085900
Manes.03G087500 Manes.03G087600 Manes.03G088200 Manes.03G097300 Manes.03G097700 Manes.03G099300 Manes.03G104700 Manes.03G105000 Manes.03G105700 Manes.03G106600 Manes.03G108000 Manes.03G111300 Manes.03G111700 Manes.03G115900 Manes.03G119800 Manes.03G121500 Manes.03G122300 Manes.03G129100 Manes.03G129900 Manes.03G130000 Manes.03G131100 Manes.03G132200 Manes.03G137200 Manes.03G139700 Manes.03G142000
Manes.03G143900 Manes.03G148100 Manes.03G148700 Manes.03G148900 Manes.03G151400 Manes.03G152800 Manes.03G154400 Manes.03G157000 Manes.03G159300 Manes.03G159500 Manes.03G161900 Manes.03G163000 Manes.03G164700 Manes.03G165200 Manes.03G165300 Manes.03G171800 Manes.03G172600 Manes.03G173800 Manes.03G175600 Manes.03G178100 Manes.03G178900 Manes.03G179200 Manes.03G179800 Manes.03G180400 Manes.03G181800
Manes.03G184400 Manes.03G186000 Manes.03G191200 Manes.03G191500 Manes.03G196800 Manes.03G200200 Manes.03G200800 Manes.03G201300 Manes.03G202600 Manes.03G204600 Manes.03G207700 Manes.03G208500 Manes.03G211100 Manes.03G211300 Manes.04G000300 Manes.04G000400 Manes.04G000800 Manes.04G008200 Manes.04G009400 Manes.04G013400 Manes.04G017000 Manes.04G020100 Manes.04G020200 Manes.04G023700 Manes.04G027300
Manes.04G029100 Manes.04G029400 Manes.04G031800 Manes.04G032700 Manes.04G034600 Manes.04G034700 Manes.04G035000 Manes.04G040400 Manes.04G040700 Manes.04G047400 Manes.04G048300 Manes.04G057200 Manes.04G058100 Manes.04G059100 Manes.04G060400 Manes.04G061800 Manes.04G063200 Manes.04G064200 Manes.04G065000 Manes.04G066900 Manes.04G067000 Manes.04G071500 Manes.04G073900 Manes.04G074900 Manes.04G075600
Manes.04G076400 Manes.04G083400 Manes.04G085200 Manes.04G085700 Manes.04G086100 Manes.04G088000 Manes.04G088400 Manes.04G089500 Manes.04G090800 Manes.04G093300 Manes.04G096900 Manes.04G098600 Manes.04G100600 Manes.04G102600 Manes.04G103800 Manes.04G109800 Manes.04G119200 Manes.04G120700 Manes.04G121800 Manes.04G122200 Manes.04G123600 Manes.04G128300 Manes.04G131000 Manes.04G131500 Manes.04G131900
Manes.04G132300 Manes.04G133200 Manes.04G133700 Manes.04G134900 Manes.04G135000 Manes.04G136800 Manes.04G136900 Manes.04G137200 Manes.04G140100 Manes.04G140300 Manes.04G143200 Manes.04G146100 Manes.04G148600 Manes.04G150000 Manes.04G150200 Manes.04G152700 Manes.04G154500 Manes.04G156200 Manes.04G157700 Manes.04G157800 Manes.04G162400 Manes.05G002300 Manes.05G004500 Manes.05G011400 Manes.05G012300
Manes.05G012900 Manes.05G013500 Manes.05G014500 Manes.05G014700 Manes.05G015600 Manes.05G018300 Manes.05G018400 Manes.05G022700 Manes.05G026500 Manes.05G026600 Manes.05G029500 Manes.05G030000 Manes.05G030900 Manes.05G031900 Manes.05G034300 Manes.05G037300 Manes.05G040400 Manes.05G042300 Manes.05G043100 Manes.05G044600 Manes.05G048200 Manes.05G048700 Manes.05G049600 Manes.05G050600 Manes.05G050800
Manes.05G051500 Manes.05G052900 Manes.05G053100 Manes.05G057000 Manes.05G057500 Manes.05G058700 Manes.05G058800 Manes.05G064900 Manes.05G076900 Manes.05G077200 Manes.05G080300 Manes.05G080400 Manes.05G082600 Manes.05G084200 Manes.05G088900 Manes.05G089000 Manes.05G089900 Manes.05G092800 Manes.05G093100 Manes.05G094100 Manes.05G094200 Manes.05G094900 Manes.05G098700 Manes.05G098900 Manes.05G099100
Manes.05G099900 Manes.05G101300 Manes.05G101800 Manes.05G106900 Manes.05G107500 Manes.05G108300 Manes.05G110200 Manes.05G110300 Manes.05G119300 Manes.05G119500 Manes.05G119600 Manes.05G119700 Manes.05G121300 Manes.05G124800 Manes.05G131800 Manes.05G136400 Manes.05G136700 Manes.05G137200 Manes.05G140600 Manes.05G141900 Manes.05G143300 Manes.05G145000 Manes.05G147200 Manes.05G147700 Manes.05G148200
Manes.05G148900 Manes.05G149400 Manes.05G150100 Manes.05G150300 Manes.05G151900 Manes.05G153200 Manes.05G153500 Manes.05G155400 Manes.05G162100 Manes.05G170400 Manes.05G170800 Manes.05G170900 Manes.05G171100 Manes.05G171500 Manes.05G172200 Manes.05G173600 Manes.05G175700 Manes.05G178300 Manes.05G183000 Manes.05G183200 Manes.05G183800 Manes.05G184800 Manes.05G185800 Manes.05G186500 Manes.05G187100
Manes.05G187300 Manes.05G189100 Manes.05G191500 Manes.05G193600 Manes.05G196400 Manes.05G197300 Manes.05G198100 Manes.05G200000 Manes.05G201200 Manes.05G203200 Manes.05G203900 Manes.05G205100 Manes.05G205700 Manes.05G207700 Manes.05G208100 Manes.06G003100 Manes.06G003600 Manes.06G007300 Manes.06G007500 Manes.06G009300 Manes.06G009900 Manes.06G010600 Manes.06G013200 Manes.06G015900 Manes.06G016500
Manes.06G019400 Manes.06G020400 Manes.06G022300 Manes.06G022800 Manes.06G023300 Manes.06G025400 Manes.06G026400 Manes.06G027700 Manes.06G028500 Manes.06G029300 Manes.06G031700 Manes.06G032200 Manes.06G035500 Manes.06G038600 Manes.06G039200 Manes.06G039400 Manes.06G040900 Manes.06G041200 Manes.06G043200 Manes.06G043800 Manes.06G046200 Manes.06G050000 Manes.06G056000 Manes.06G056300 Manes.06G060000

Regulon: Manes.13G001800 targets
